Pathway: Homologous recombination - Pengzhenrongella phosphoraccumulans
KEGG pathway pphp03440
Organism: Pengzhenrongella phosphoraccumulans (Prokaryotes > Bacteria > Actinomycetota > Pengzhenrongella)
Derived from the reference map by orthology, which does not show that the pathway is active here.
Class: Genetic Information Processing > Replication and repair

Genes
VTA80_09330: single-stranded DNA-binding protein [K03111]
VTA80_15935: single-stranded DNA-binding protein [K03111]
recF (VTA80_09195): (GenBank) DNA replication/repair protein RecF [K03629]
recO (VTA80_03490): (GenBank) DNA repair protein RecO [K03584]
recR (VTA80_11175): (GenBank) recombination mediator RecR [K06187]
recA (VTA80_17585): (GenBank) recombinase RecA [K03553]
polA (VTA80_00750): (GenBank) DNA polymerase I [K02335; EC 2.7.7.7]
ruvA (VTA80_19970): (GenBank) Holliday junction branch migration protein RuvA [K03550]
ruvB (VTA80_19975): (GenBank) Holliday junction branch migration DNA helicase RuvB [K03551; EC 5.6.2.4]
ruvC (VTA80_19965): (GenBank) crossover junction endodeoxyribonuclease RuvC [K01159; EC 3.1.21.10]
VTA80_03835: ATP-dependent DNA helicase RecG [K03655; EC 5.6.2.4]
dnaE (VTA80_17890): (GenBank) DNA polymerase III subunit alpha [K02337; EC 2.7.7.7]
dnaN (VTA80_09205): (GenBank) DNA polymerase III subunit beta [K02338; EC 2.7.7.7]
VTA80_11170: DNA polymerase III subunit gamma and tau [K02343; EC 2.7.7.7]
holA (VTA80_03620): (GenBank) DNA polymerase III subunit delta [K02340; EC 2.7.7.7]
VTA80_07240: DNA polymerase III subunit delta' [K02341; EC 2.7.7.7]
VTA80_02500: DEDD exonuclease domain-containing protein [K02342; EC 2.7.7.7]
VTA80_08395: 3'-5' exonuclease [K02342; EC 2.7.7.7]
VTA80_12615: exonuclease domain-containing protein [K02342; EC 2.7.7.7]
VTA80_20980: primosomal protein N' [K04066; EC 5.6.2.4]
